Organism: Durio zibethinus
Source: MapMan bin assignment (PLAZA 5.0)

Component NdhS (1):
Duzib068G0825

Component NdhT (1):
Duzib268G1688

Component NdhU (1):
Duzib168G1804

Component NdhV (3):
Duzib133G0497, Duzib138G1606, Duzib211G0651

MapMan bin: Photosynthesis > photophosphorylation > chlororespiration > NADH dehydrogenase-like (NDH) complex > electron donor-binding subcomplex E
Identifier: 1.1.8.1.5
Parent bin: Photosynthesis > photophosphorylation > chlororespiration > NADH dehydrogenase-like (NDH) complex
Child terms with annotated genes: Photosynthesis > photophosphorylation > chlororespiration > NADH dehydrogenase-like (NDH) complex > electron donor-binding subcomplex E > component NdhS (1); Photosynthesis > photophosphorylation > chlororespiration > NADH dehydrogenase-like (NDH) complex > electron donor-binding subcomplex E > component NdhT (1); Photosynthesis > photophosphorylation > chlororespiration > NADH dehydrogenase-like (NDH) complex > electron donor-binding subcomplex E > component NdhU (1); Photosynthesis > photophosphorylation > chlororespiration > NADH dehydrogenase-like (NDH) complex > electron donor-binding subcomplex E > component NdhV (3)
